Organism: Bos taurus

Inferred computationally, by protein orthology, from the curated human pathway; names of forms and residue numbers follow that pathway's proteins.

Steps in order:

Step 1: Phosphorylation of IKBKE on serine-172 in response to low shear stress
2 ATP + IKBKE:IKBKE → 2 ADP + p-S172-IKBKE:p-S172-IKBKE
Takes place in: cytosol
Where:
  IKBKE:IKBKE = complex of 2 IKBKE
  p-S172-IKBKE:p-S172-IKBKE = complex of 2 p-S172-IKBKE
  p-S172-IKBKE: with O-phospho-L-serine at 172
PMID: 33370582, 38315275
Next: step 2

Step 2: Phosphorylation of STAT1 on tyrosine-701 is enhanced by p-S172-IKBKE
ATP + STAT1 → ADP + phospho-STAT1(2-750) {O4'-phospho-L-tyrosine at 701}
Takes place in: cytosol
Activators (+): p-S172-IKBKE:p-S172-IKBKE
PMID: 38315275, 32037480, 17332413
Next: step 3

Step 3: p-Y701-STAT1 dimerizes
2 phospho-STAT1(2-750) {O4'-phospho-L-tyrosine at 701} → p-Y-STAT1 dimer
Takes place in: cytosol
Where:
  p-Y-STAT1 dimer = complex of 2 phospho-STAT1(2-750) {O4'-phospho-L-tyrosine at 701}
PMID: 9535918, 18591661
Follows, from another pathway: IL9:p-Y407-IL9R:JAK1:IL2RG:p-904,939-JAK3:p-Y705-STAT3 dissociates from p-Y-STAT1, p-Y705-STAT3, p-STAT5
Next: step 4

Step 4: p-Y701-STAT1 dimer translocates from the cytosol to the nucleus
p-Y-STAT1 dimer [cytosol] → 2xp-Y-STAT1 [nucleoplasm]
Where:
  2xp-Y-STAT1 = complex of 2 phospho-STAT1(2-750) {O4'-phospho-L-tyrosine at 701}
PMID: 38315275, 9384585, 12915721

Step 5: PP2A dephosphorylates serine-127 of YAP1
phospho-YAP1 {O-phospho-L-serine at 127} + H2O → YAP1 + Pi
Takes place in: cytosol
Catalysed by: p-S26-ANXA2:PP2A:p-S715-PDE4D5:ITGA5:ITGB1:fibronectin [plasma membrane], protein serine/threonine phosphatase activity (active unit: PPP2CA) (EC 3.1.3.16)
Where:
  p-S26-ANXA2:PP2A:p-S715-PDE4D5:ITGA5:ITGB1:fibronectin = complex of ITGA5:ITGB1, p-S715-PDE4D5:Zn2+:Mg2+, phospho-ANXA2 {O-phospho-L-serine at 26}, PP2A (PPP2CA:PPP2R2A:PPP2R1A,B), Ca2+, Fibronectin matrix
  ITGA5:ITGB1 = complex of ITGB1, ITGA5(42-1049)
  p-S715-PDE4D5:Zn2+:Mg2+ = complex of Zn2+, Mg2+, p-S715-PDE4D5 (PDE4D)
  p-S715-PDE4D5 (PDE4D): with O-phospho-L-serine at 715
  PP2A (PPP2CA:PPP2R2A:PPP2R1A,B) = complex of PPP2CA, PP2A-subunit A, A0A3Q1M3I6
  PP2A-subunit A = any of PPP2R1A, PPP2R1B
PMID: 34055807, 31408443, 17974916
Next: step 10

Step 6: Phosphorylation of PTK2 (FAK) on tyrosine-397 in response to turbulent blood flow
A0A3Q1MAA1 + ATP → ADP + p-Y397-PTK2 homologue A0A3Q1MAA1
Takes place in: cytosol
Activators (+): p-S26-ANXA2:ITGA5:ITGB1:Ca2+:fibronectin [plasma membrane] | Integrin alphaVbeta3 [plasma membrane]
Where:
  p-Y397-PTK2 homologue A0A3Q1MAA1: with O4'-phospho-L-tyrosine at 397
  p-S26-ANXA2:ITGA5:ITGB1:Ca2+:fibronectin = complex of ITGA5:ITGB1, phospho-ANXA2 {O-phospho-L-serine at 26}, Ca2+, Fibronectin matrix
  Integrin alphaVbeta3 = complex of ITGAV(31-1048), ITGB3
PMID: 7509446, 32779739, 19587216, 36239192, 30194266, 26212910, 32673515
Next: step 7, step 8

Step 7: p-Y397-PTK2 (FAK) phosphorylates CHUK (IKKA)
2 ATP + CHUK:IKBKB:IKBKG → 2 ADP + p-Y187,Y198-CHUK:IKBKB:IKBKG
Takes place in: cytosol
Catalysed by: p-Y397-PTK2 homologue A0A3Q1MAA1, protein tyrosine kinase activity (EC 2.7.10.2)
Where:
  CHUK:IKBKB:IKBKG = complex of CHUK, IKBKB, IKBKG
  p-Y187,Y198-CHUK:IKBKB:IKBKG = complex of IKBKB, p-Y187,Y198-CHUK, IKBKG
  p-Y187,Y198-CHUK: with O4'-phospho-L-tyrosine at 187, O4'-phospho-L-tyrosine at 198
PMID: 9244310, 30194266, 25798060
Next: step 8

Step 8: PTK2 (FAK) and Gq/11 enhance the degradation of NFKBIA (IkBalpha), phosphorylation of RELA (p65) on serine-536, and translocation of p-S536-RELA:NFKB1 (p65:p50) to the nucleus
IkB(alpha):NF-kB complex [cytosol] → p-S536-RELA:NFKB1(1-433) [nucleoplasm]
Activators (+): G-protein alpha (q/11) [plasma membrane] | p-Y187,Y198-CHUK:IKBKB:IKBKG [cytosol] | p-Y397-PTK2 homologue A0A3Q1MAA1 [cytosol]
Where:
  IkB(alpha):NF-kB complex = complex of NFKB1(1-433):RELA, NFKBIA
  NFKB1(1-433):RELA = complex of NFKB1(1-433), RELA
  p-S536-RELA:NFKB1(1-433) = complex of NFKB1(1-433), phospho-RELA {O-phospho-L-serine at 536}
  G-protein alpha (q/11) = any of GNA11, GNAQ
PMID: 19587216, 16163708, 12759443, 30194266, 26212910, 28086098, 33268595, 10521409, 25798060

Step 9: Phosphorylation of ABL1 on tyrosine-393 in response to oscillatory shear stress
ABL1 + ATP → p-Y393-ABL1
Takes place in: cytosol
Activators (+): p-S26-ANXA2:ITGA5:ITGB1:Ca2+:fibronectin [plasma membrane]
Where:
  p-Y393-ABL1: with O4'-phospho-L-tyrosine at 393
PMID: 30629551
Next: step 10

Step 10: p-Y393-ABL1 phosphorylates tyrosine-407 of YAP1
YAP1 → phospho-YAP1 {O4'-phospho-L-tyrosine at 407}
Takes place in: cytosol
Catalysed by: p-Y393-ABL1, protein tyrosine kinase activity (EC 2.7.10.2)
PMID: 18280240, 30629551
Next: step 11

Step 11: p-Y407-YAP1 translocates from the cytosol to the nucleoplasm
phospho-YAP1 {O4'-phospho-L-tyrosine at 407} [cytosol] → phospho-YAP1 {O4'-phospho-L-tyrosine at 407} [nucleoplasm]
PMID: 27671657, 21654799, 30629551, 28350986

Step 12: PTPN1 (PTP1B) dephosphorylates tyrosine-24 of ANXA2 (Annexin-2)
H2O + phospho-ANXA2 {O4'-phospho-L-tyrosine at 24, O-phospho-L-serine at 26} → Pi + phospho-ANXA2 {O-phospho-L-serine at 26}
Takes place in: cytosol
Catalysed by: PTPN1, protein tyrosine phosphatase activity (EC 3.1.3.48)
Activators (+): Ca2+
PMID: 8223493, 25083990, 32673515
Next: step 13

Step 13: p-S26-ANXA2 binds integrin alpha5:beta1 at the plasma membrane
ITGA5:ITGB1 [plasma membrane] + phospho-ANXA2 {O-phospho-L-serine at 26} [cytosol] + Ca2+ [cytosol] → p-S26-ANXA2:ITGA5:ITGB1:Ca2+ [plasma membrane]
Where:
  p-S26-ANXA2:ITGA5:ITGB1:Ca2+ = complex of ITGA5:ITGB1, phospho-ANXA2 {O-phospho-L-serine at 26}, Ca2+
PMID: 15226372, 32673515

Step 14: Ca2+ activates Calpain2 (m-Calpain)
Calpain2 [cytosol] + 7 Ca2+ [cytosol] → Calpain2:Ca2+ [plasma membrane]
Where:
  Calpain2 = complex of CAPN2, calpain small subunits 1 and 2
  calpain small subunits 1 and 2 = any of CAPNS1, CAPNS2 (CAPNS1)
  Calpain2:Ca2+ = complex of 7 Ca2+, CAPN2, CAPNS1,CAPNS2
  CAPNS1,CAPNS2 = any of CAPNS1, CAPNS2 (CAPNS1)
PMID: 11853546, 10639123, 11517928, 9228946, 19752040, 11470267, 17596297, 10601010, 28366876, 19020623
Next: step 15

Step 15: Calpain2 (m-Calpain, CAPN2:CAPNS:Ca2+) cleaves VCL (Vinculin)
A0A3Q1MN97(1-1134) → A0A3Q1MN97
Takes place in: cytosol
Catalysed by: Calpain2:Ca2+ [plasma membrane], calcium-dependent cysteine-type endopeptidase activity (active unit: CAPN2) (EC 3.4.22.53, 3.4.22.52, 3.4.22.54)
PMID: 19752040, 17596297

Members (27): A0A3Q1M3I6, A0A3Q1MAA1, A0A3Q1MN97, ABL1, ANXA2, CAPN2, CAPNS1, CHUK, GNA11, GNAQ, IKBKB, IKBKE, IKBKG, ITGA5, ITGAV, ITGB1, ITGB3, NFKB1, NFKBIA, PDE4D, PPP2CA, PPP2R1A, PPP2R1B, PTPN1, RELA, STAT1, YAP1

Pathway: Turbulent (oscillatory, disturbed) flow shear stress activates signaling by PIEZO1 and integrins in endothelial cells
Reactome R-BTA-9860927; GO: vascular endothelial cell response to oscillatory fluid shear stress (GO:0097706)

Part of: Response of endothelial cells to shear stress

PMID: 37615786, 37163659, 20813920, 37225873, 30194266, 38315275, 19752040, 30629551, 25798060, 17596297, 27595237, 32673515